Organism: Elaeis guineensis
Source: MapMan bin assignment (PLAZA 5.0)

Genes assigned to this bin (11):
p5.00_sc00008_p0018, p5.00_sc00029_p0074, p5.00_sc00029_p0075, p5.00_sc00048_p0050, p5.00_sc00075_p0040, p5.00_sc00118_p0006, p5.00_sc00123_p0018, p5.00_sc00123_p0019, p5.00_sc00204_p0014, p5.00_sc00235_p0004, p5.00_sc00540_p0002

MapMan bin: Solute transport > channels > calcium-permeable channel (OSCA)
Identifier: 24.3.7
Parent bin: Solute transport > channels
